EMBL GEMs Streptomyces griseus subsp griseus NBRC 13350: Reactions with no subsystem
Organism: Streptomyces griseus subsp griseus NBRC 13350
23 reactions and 19 genes.

reaction | equation | compartment | EC | gene rule | PMID
Arsenate reductase (thioredoxin) | Arsenate + Reduced thioredoxin → Arsenite + H2O + Oxidized thioredoxin | cytosol | 1.20.4.4 | WP_012378756.1 | -
Cysteine lyase (nadph) | L-Cysteine + H+ + NADPH → L-Alanine + Hydrogen sulfide + NADP+ | cytosol | - | WP_012381431.1 | -
Biomass reaction | 0.000215957 10-Formyltetrahydrofolate + 0.497466 L-Alanine + 0.000215957 S-Adenosyl-L-methionine + 0.286451 L-Arginine + 0.233442 L-Asparagine + 0.233442 L-Aspartate + 52.4155 ATP + 0.00504062 Calcium + 0.00504062 Chloride + 0.000557809 CoA + 9.68419e-05 Co2+ + 0.129292 CTP + 0.000686609 Cu2+ + 0.0886878 L-Cysteine + 0.0253397 DATP + 0.0261638 DCTP + 0.0261638 DGTP + 0.0253397 DTTP + 0.000215957 FAD + 0.00650293 Fe2+ + 0.00756142 Fe3+ + 0.254849 L-Glutamine + 0.254849 L-Glutamate + 0.59329 Glycine + 0.208303 GTP + 47.0666 H2O + 0.0917461 L-Histidine + 0.281354 L-Isoleucine + 0.189029 Potassium + 0.436303 L-Leucine + 0.332324 L-Lysine + 0.148832 L-Methionine + 0.00840103 Magnesium + 0.000215957 5,10-Methylenetetrahydrofolate + 0.000669178 Mn2+ + 9.68419e-05 Menaquinol 8 + 0.00177318 NAD+ + 0.000432883 NADP+ + 0.179414 L-Phenylalanine + 0.214074 L-Proline + 0.000215957 Pyridoxal 5'-phosphate + 0.000215957 Riboflavin + 0.208977 L-Serine + 0.004201 Sulfate + 0.000215957 5,6,7,8-Tetrahydrofolate + 0.000215957 Thiamine diphosphate + 0.245675 L-Threonine + 0.0550478 L-Tryptophan + 0.133541 L-Tyrosine + 0.0968419 Undecaprenyl-diphospho-N-acetylmuramoyl-(N-acetylglucosamine)-L-ala-D-glu-meso-2,6-diaminopimeloyl-D-ala-D-ala + 0.139553 UTP + 0.409798 L-Valine + 0.000330231 Zinc → 52.2462 ADP + 52.2462 H+ + 52.242 Phosphate + 0.749462 Diphosphate | cytosol | - | - | -
CYSS2 | O-Acetyl-L-serine + Thiosulfate → Acetate + S-Sulfo-L-cysteine | cytosol | 2.5.1.47 | WP_003967362.1 | -
3 hydroxyacyl CoA dehydratase  3 hydroxydodecanoyl CoA | (S)-3-Hydroxydodecanoyl-CoA ⇌ H2O + Trans Dodec 2 enoyl CoA | cytosol | - | WP_012379328.1 or WP_012381446.1 | -
NAD(P)H-flavin oxidoreductase | Reduced FMN + NADP+ → FMN + H+ + NADPH | cytosol | 1.5.1.39 | WP_012381055.1 | -
3 hydroxyacyl CoA dehydrogenase  acetoacetyl CoA | Acetoacetyl-CoA + H+ + NADH ⇌ NAD+ + S 3 Hydroxybutyryl CoA | cytosol | - | WP_012379010.1 | -
3 hydroxyacyl CoA dehydratase  3 hydroxybutanoyl CoA | S 3 Hydroxybutyryl CoA ⇌ Crotonoyl-CoA + H2O | cytosol | - | WP_012379328.1 or WP_012381446.1 | -
2-hydroxyhepta-2,4-diene-1,7-dioate isomerase | 2-Hydroxyhepta-2-4-dienedioate ⇌ 2-Oxohept-3-ene-1,7-dioate | cytosol | - | - | -
HOPNTAL3 | 4-Hydroxy-2-oxopentanoate → Acetaldehyde + Pyruvate | cytosol | 4.1.3.39 | WP_003964429.1 | -
Acetohydroxy acid isomeroreductase | (S)-2-Acetolactate + H+ + NADPH → (R)-2,3-Dihydroxy-3-methylbutanoate + NADP+ | cytosol | 1.1.1.86 | WP_003966071.1 | -
3-ketoacyl-CoA thiolase | 3-Oxohexanoyl-CoA + CoA → Acetyl-CoA + Butanoyl-CoA | cytosol | 2.3.1.9 | WP_003968676.1 or WP_012378562.1 or WP_042498615.1 | -
Hydroxymethylglutaryl CoA synthase (ir) | Acetoacetyl-CoA + Acetyl-CoA + H2O → CoA + H+ + Hydroxymethylglutaryl CoA | cytosol | 2.3.3.10 | - | -
3-ketoacyl-CoA thiolase | 3-Oxooctanoyl-CoA + CoA → Acetyl-CoA + Hexanoyl-CoA (n-C6:0CoA) | cytosol | 2.3.1.9 | WP_003968676.1 or WP_012378562.1 or WP_042498615.1 | -
3-ketoacyl-CoA thiolase | 3-Oxodecanoyl-CoA + CoA → Acetyl-CoA + Octanoyl-CoA (n-C8:0CoA) | cytosol | 2.3.1.9 | WP_003968676.1 or WP_012378562.1 or WP_042498615.1 | -
3-ketoacyl-CoA thiolase | 3-Oxododecanoyl-CoA + CoA → Acetyl-CoA + Decanoyl-CoA (n-C10:0CoA) | cytosol | 2.3.1.9 | WP_003968676.1 or WP_012378562.1 or WP_042498615.1 | -
3-ketoacyl-CoA thiolase | 3-Oxotetradecanoyl-CoA + CoA → Acetyl-CoA + Dodecanoyl-CoA (n-C12:0CoA) | cytosol | 2.3.1.9 | WP_003968676.1 or WP_012378562.1 or WP_042498615.1 | -
3-ketoacyl-CoA thiolase | 3-Oxohexadecanoyl-CoA + CoA → Acetyl-CoA + Tetradecanoyl-CoA (n-C14:0CoA) | cytosol | 2.3.1.9 | WP_003968676.1 or WP_012378562.1 or WP_042498615.1 | -
Nicotinate phosphoribosyltransferase | Nicotinate D-ribonucleotide + Diphosphate ⇌ H+ + Nicotinate + 5-Phospho-alpha-D-ribose 1-diphosphate | cytosol | - | WP_012380741.1 | -
NADH oxidase | H+ + NADH + O2 → Hydrogen peroxide + NAD+ | cytosol | 1.6.3.3 | WP_003968067.1 and WP_012378675.1 | -
Phosphoglycerate mutase | 3-Phospho-D-glycerate ⇌ D-Glycerate 2-phosphate | cytosol | 5.4.2.12 | WP_003964092.1 or WP_003965783.1 | -
PPGKr | D-Glucose 6-phosphate + H2O → D-Glucose + Phosphate | cytosol | 3.1.3.9 | WP_012379223.1 | -
Phosphonate hydrogenase (periplasm) | H2O + Phosphonate → H2 + Phosphate | periplasm | - | WP_003970245.1 | -

Genes: WP_012378756.1, WP_012381431.1, WP_003967362.1, WP_012379328.1, WP_012381446.1, WP_012381055.1, WP_012379010.1, WP_003964429.1, WP_003966071.1, WP_003968676.1, WP_012378562.1, WP_042498615.1, WP_012380741.1, WP_003968067.1, WP_012378675.1, WP_003964092.1, WP_003965783.1, WP_012379223.1, WP_003970245.1